Organism: Oryza brachyantha
Source: MapMan bin assignment (PLAZA 5.0)

Genes assigned to this bin (1):
- OB05G20830

MapMan bin: RNA biosynthesis > RNA polymerase I-dependent transcription > transcription initiation factor (CCG/MEE12)
Identifier: 15.2.3
Parent bin: RNA biosynthesis > RNA polymerase I-dependent transcription
